Propanoate metabolism - Rothia terrae
KEGG pathway rter00640
Organism: Rothia terrae (Prokaryotes > Bacteria > Actinomycetota > Rothia)
Genes are placed on KEGG's reference pathway by orthology. The organism may not use every step.
Class: Metabolism > Carbohydrate metabolism

## Reactions
- Propenoyl-CoA <=> 3-Hydroxypropionyl-CoA. 3-Hydroxypropionyl-CoA <=> Propenoyl-CoA + H2O (R03045, EC 4.2.1.17). Catalysed by enoyl-CoA hydratase: IDM49_00990.
- Propanoyl-CoA => (S)-Methylmalonyl-CoA. ATP + Propanoyl-CoA + HCO3- <=> ADP + Orthophosphate + (S)-Methylmalonyl-CoA (R01859, EC 6.4.1.3). Catalysed by acetyl-CoA/propionyl-CoA/long-chain acyl-CoA carboxylase, biotin carboxylase, biotin carboxyl carrier protein: IDM49_08690, IDM49_10795; propionyl-CoA/long-chain acyl-CoA carboxylase carboxyl transferase subunit: IDM49_08660.
- Propanoyl-CoA <=> Propionyladenylate. Propionyladenylate + CoA <=> AMP + Propanoyl-CoA (R00926, EC 6.2.1.1). Catalysed by acetyl-CoA synthetase: acs (IDM49_02480).
- Propionyladenylate <=> Propanoate. ATP + Propanoate <=> Diphosphate + Propionyladenylate (R01354, EC 6.2.1.1). Catalysed by acetyl-CoA synthetase: acs.
- Propanoyl phosphate <=> Propanoyl-CoA. Propanoyl-CoA + Orthophosphate <=> Propanoyl phosphate + CoA (R00921, EC 2.3.1.8). Catalysed by phosphate acetyltransferase: pta (IDM49_00820).
- 2-Oxobutanoate <=> Propanoyl-CoA. 2-Oxobutanoate + CoA <=> Propanoyl-CoA + Formate (R06987, EC 2.3.1.54). Catalysed by formate C-acetyltransferase: pflB (IDM49_08405).
- Thiamin diphosphate + 2-Oxobutanoate => 2-(alpha-Hydroxypropyl)thiamine diphosphate. 2-Oxobutanoate + Thiamin diphosphate <=> 2-(alpha-Hydroxypropyl)thiamine diphosphate + CO2 (R10996, EC 1.2.4.4). Catalysed by 2-oxoisovalerate dehydrogenase E1 component subunit alpha: IDM49_01910; 2-oxoisovalerate dehydrogenase E1 component subunit beta: IDM49_01915.
- 2-(alpha-Hydroxypropyl)thiamine diphosphate + Enzyme N6-(lipoyl)lysine <=> Enzyme N6-(S-propyldihydrolipoyl)lysine + Thiamin diphosphate (R10997, EC 1.2.4.4). Catalysed by 2-oxoisovalerate dehydrogenase E1 component subunit alpha: IDM49_01910; 2-oxoisovalerate dehydrogenase E1 component subunit beta: IDM49_01915.
- Enzyme N6-(S-propyldihydrolipoyl)lysine => Enzyme N6-(dihydrolipoyl)lysine + Propanoyl-CoA. Propanoyl-CoA + Enzyme N6-(dihydrolipoyl)lysine <=> CoA + Enzyme N6-(S-propyldihydrolipoyl)lysine (R10998, EC 2.3.1.168). Catalysed by 2-oxoisovalerate dehydrogenase E2 component (dihydrolipoyl transacylase): IDM49_01920.
- Enzyme N6-(dihydrolipoyl)lysine => Enzyme N6-(lipoyl)lysine. Enzyme N6-(dihydrolipoyl)lysine + NAD+ <=> Enzyme N6-(lipoyl)lysine + NADH + H+ (R07618, EC 1.8.1.4). Catalysed by dihydrolipoyl dehydrogenase: lpdA (IDM49_07375).
- Propanoate <=> Propanoyl phosphate. ATP + Propanoate <=> ADP + Propanoyl phosphate (R01353, EC 2.7.2.1). Catalysed by acetate kinase: IDM49_00815.
- Acetyl-CoA => Malonyl-CoA. ATP + Acetyl-CoA + HCO3- <=> ADP + Orthophosphate + Malonyl-CoA (R00742, EC 6.4.1.2). Catalysed by acetyl-CoA/propionyl-CoA/long-chain acyl-CoA carboxylase, biotin carboxylase, biotin carboxyl carrier protein: IDM49_08690, IDM49_10795.
- Succinate <=> Succinyl-CoA. ATP + Succinate + CoA <=> ADP + Orthophosphate + Succinyl-CoA (R00405, EC 6.2.1.5). Catalysed by succinyl-CoA synthetase alpha subunit: sucD (IDM49_02200); succinyl-CoA synthetase beta subunit: sucC (IDM49_02195).
- 2-Hydroxybutanoic acid <=> 2-Oxobutanoate. 2-Hydroxybutanoic acid + NAD+ <=> 2-Oxobutanoate + NADH + H+ (R01000, EC 1.1.1.27). Catalysed by L-lactate dehydrogenase: IDM49_06470.
